# Lipid metabolism > fatty acid metabolism > fatty acid degradation > auxiliary degradation activities

Organism: Arabidopsis thaliana
Source: MapMan bin assignment (MapMan store resource 532)

Lipid metabolism > fatty acid metabolism > fatty acid degradation > auxiliary degradation activities > dodecenoyl-CoA isomerase (3):
- ECI1 (delta(3), delta(2)-enoyl CoA isomerase 1)
- HCD1 (3-hydroxyacyl-CoA dehydratase 1)
- IBR10 (indole-3-butyric acid response 10)

Lipid metabolism > fatty acid metabolism > fatty acid degradation > auxiliary degradation activities > dienoyl-CoA isomerase (1):
DCI1

Lipid metabolism > fatty acid metabolism > fatty acid degradation > auxiliary degradation activities > dienoyl-CoA reductase (1):
- SDRB (short-chain dehydrogenase-reductase B)

Lipid metabolism > fatty acid metabolism > fatty acid degradation > auxiliary degradation activities > acyl-CoA thioesterase (4):
- AT1G35250 (Thioesterase superfamily protein)
- AT1G35290 (Thioesterase superfamily protein)
- AT1G68260 (Thioesterase superfamily protein)
- AT1G68280 (Thioesterase superfamily protein)

Identifier: 5.1.9.5
Parent bin: Lipid metabolism > fatty acid metabolism > fatty acid degradation
Child terms with annotated genes: Lipid metabolism > fatty acid metabolism > fatty acid degradation > auxiliary degradation activities > dodecenoyl-CoA isomerase (3); Lipid metabolism > fatty acid metabolism > fatty acid degradation > auxiliary degradation activities > dienoyl-CoA isomerase (1); Lipid metabolism > fatty acid metabolism > fatty acid degradation > auxiliary degradation activities > dienoyl-CoA reductase (1); Lipid metabolism > fatty acid metabolism > fatty acid degradation > auxiliary degradation activities > acyl-CoA thioesterase (4)
